EMBL GEMs Wenyingzhuangia marina DSM 100572: Carbohydrates and related molecules
Organism: Wenyingzhuangia marina DSM 100572
4 reactions and 2 genes.
The model file names no subsystems; reactions are grouped by the subsystem or pathway that their identifiers have in BiGG, VMH, KEGG or MetaCyc, so a group may be only a fragment of its pathway.

- ATP + 2-Inosose → ADP + Dihydroxyacetone phosphate + 2 H+ + Malonate semialdehyde in the cytosol. Inositol catabolic reactions  lumped, no gene assigned.
- 3 H2O + Alpha L Arabinan → 3 L-Arabinose in the extracellular space. Alpha N arabinofuranosidase, encoded by WP_073122520.1.
- 2-Methylcitrate ⇌ Methylisocitrate in the cytosol. Methyl cis aconitase, no gene assigned.
- Beta D glucose 6 phosphate ⇌ Beta D Glucose 1 phosphate in the cytosol. B phosphoglucomutase (EC 5.4.2.6), encoded by WP_073118380.1.

Genes: WP_073122520.1, WP_073118380.1